Phytohormone action > signalling peptides > CRP (cysteine-rich-peptide) category > EPF/EPFL-peptide activity
Elaeis guineensis, MapMan bin assignment (PLAZA 5.0)

Identifier: 11.10.2.3
Parent bin: Phytohormone action > signalling peptides > CRP (cysteine-rich-peptide) category
Child terms with annotated genes: Phytohormone action > signalling peptides > CRP (cysteine-rich-peptide) category > EPF/EPFL-peptide activity > EPF/EPFL-precursor polypeptide (8)

Phytohormone action > signalling peptides > CRP (cysteine-rich-peptide) category > EPF/EPFL-peptide activity > EPF/EPFL-precursor polypeptide (8):
- p5.00_sc00003_p0293
- p5.00_sc00008_p0010
- p5.00_sc00015_p0025
- p5.00_sc00029_p0060
- p5.00_sc00030_p0075
- p5.00_sc00128_p0029
- p5.00_sc00209_p0011
- p5.00_sc00632_p0001
